A KEGG organism pathway
Organism: Thiomicrorhabdus sediminis (Prokaryotes > Bacteria > other Gammaproteobacteria > Thiomicrorhabdus)
The steps and any description are KEGG's general ones. This genome's genes are matched to them by orthology.

Reaction sequence 1:
1) Nitrate <=> Nitrite. Nitrite + Acceptor + H2O <=> Nitrate + Reduced acceptor (R00798, EC 1.7.99.-). Catalysed by assimilatory nitrate reductase catalytic subunit: FE785_06110.
2) Nitrite => Ammonia. Ammonia + 3 NAD+ + 2 H2O <=> Nitrite + 3 NADH + 3 H+ (R00787, EC 1.7.1.15, 1.7.1.4). Catalysed by nitrite reductase (NADH) large subunit: nirB (FE785_06120); nitrite reductase (NADH) small subunit: nirD (FE785_06115); nitrite reductase [NAD(P)H] large subunit: FE785_06125. Alternatively: Ammonia + 3 NADP+ + 2 H2O <=> Nitrite + 3 NADPH + 3 H+ (R00789, EC 1.7.1.4). Catalysed by nitrite reductase [NAD(P)H] large subunit: FE785_06125.

Further reactions:
- Ammonia => L-Glutamine. ATP + L-Glutamate + Ammonia <=> ADP + Orthophosphate + L-Glutamine (R00253, EC 6.3.1.2). Catalysed by glutamine synthetase: glnA (FE785_02865), glnT (FE785_04405).
- L-Glutamate <=> Ammonia. L-Glutamate + NADP+ + H2O <=> 2-Oxoglutarate + Ammonia + NADPH + H+ (R00248, EC 1.4.1.13). Catalysed by glutamate synthase (NADPH) large chain: gltB (FE785_09990); glutamate synthase (NADPH) small chain: FE785_09995.
- L-Glutamine => L-Glutamate. 2 L-Glutamate + NADP+ <=> L-Glutamine + 2-Oxoglutarate + NADPH + H+ (R00114, EC 1.4.1.13). Catalysed by glutamate synthase (NADPH) large chain: gltB; glutamate synthase (NADPH) small chain: FE785_09995.
- CO2 => HCO3-. HCO3- + H+ <=> CO2 + H2O (R10092, EC 4.2.1.1). Catalysed by carbonic anhydrase: FE785_07750; carbonic anhydrase: FE785_01305.

Other genes on the map:
- FE785_06130: NarK family nitrate/nitrite MFS transporter [K02575]
- FE785_06155: ABC transporter substrate-binding protein [K15576]
- FE785_06150: ABC transporter permease [K15577]
- FE785_06145: ABC transporter ATP-binding protein [K15578; EC 7.3.2.4]

Name of this pathway: Nitrogen metabolism - Thiomicrorhabdus sediminis
KEGG pathway thig00910
Class: Metabolism > Energy metabolism

The biological process of the nitrogen cycle is a complex interplay among different microorganisms catalyzing different reactions, where nitrogen is found in various oxidation states ranging from +5 in nitrate to -3 in ammonia. The core nitrogen cycle involves four reduction pathways and two oxidation pathways. Nitrogen fixation is the process of reducing atmospheric molecular nitrogen to ammonia, a biologically useful reduced form incorporated into amino acids and other vital compounds. The ability of fixing atmospheric nitrogen by the nitrogenase enzyme complex is present in restricted prokaryotes (diazotrophs). The other reduction pathways are assimilatory nitrate reduction and dissimilatory nitrate reduction both for conversion to ammonia, and denitrification. Denitrification is a respiration in which nitrate or nitrite is reduced as a terminal electron acceptor under low oxygen or anoxic conditions, producing gaseous nitrogen compounds (N2, NO and N2O) to the atmosphere. The two oxidation pathways are nitrification and anaerobic ammonium oxidation (anammox). Nitrification is the oxidation of ammonia (NH3) with oxygen into nitrite followed by the oxidation of nitrite into nitrate. The first step is performed by ammonia-oxidizing microorganisms (e.g., Nitrosomonas and Nitrosococcus) and the second step by nitrite-oxidizing microorganisms (e.g., Nitrobacter). Anammox is a biochemical process of oxidizing ammonium (NH4+) into dinitrogen gas (N2) using nitrite as an electron acceptor. It occurs in the anammoxosome, a membrane bound compartment inside the cytoplasm, of anammox bacteria (e.g., Planctomycetes).
